Organism: Erysiphe neolycopersici. Proteins placed by automatic annotation (unreviewed entries).

Sub-pathway: L-alanine and anthranilate from L-kynurenine
Step 1 of 1: kynureninase (EC 3.7.1.3). Genes: BNA5 (OnM2_038022, A0A420HWK7)
  L-kynurenine + H2O = anthranilate + L-alanine + H(+) [RHEA:16813]
  3-hydroxy-L-kynurenine + H2O = 3-hydroxyanthranilate + L-alanine + H(+) [RHEA:25143]

Pathway: L-kynurenine degradation (amino-acid degradation) in Erysiphe neolycopersici.
